# Valine, leucine and isoleucine degradation - Candidatus Beckwithbacteria bacterium GW2011_GWC1_49_16
KEGG pathway mib00280
Organism: Candidatus Beckwithbacteria bacterium GW2011_GWC1_49_16 (Prokaryotes > Bacteria > Bacteria incertae sedis > Bacteria candidate phyla)
Genes are placed on KEGG's reference pathway by orthology. The organism may not use every step.
Class: Metabolism > Amino acid metabolism

## Reactions
- Acetyl-CoA <=> Acetoacetyl-CoA. 2 Acetyl-CoA <=> CoA + Acetoacetyl-CoA (R00238, EC 2.3.1.9). Catalysed by acetyl-CoA C-acetyltransferase: UY43_C0001G1156.
- Acetyl-CoA + Acetoacetyl-CoA => (S)-3-Hydroxy-3-methylglutaryl-CoA. (S)-3-Hydroxy-3-methylglutaryl-CoA + CoA <=> Acetyl-CoA + H2O + Acetoacetyl-CoA (R01978, EC 2.3.3.10). Catalysed by hydroxymethylglutaryl-CoA synthase: UY43_C0001G1155.
- (S)-3-Hydroxyisobutyrate <=> (S)-Methylmalonate semialdehyde. (S)-3-Hydroxyisobutyrate + NAD+ <=> (S)-Methylmalonate semialdehyde + NADH + H+ (R05066, EC 1.1.1.31). Catalysed by 3-hydroxyisobutyrate dehydrogenase: UY43_C0001G0504.
